Glycerol degradation via glycerol kinase pathway in Arcticibacter tournemirensis

Class: Polyol metabolism. Proteins placed by automatic annotation (unreviewed entries).

Sub-pathway: sn-glycerol 3-phosphate from glycerol
Step 1 of 1: glycerol kinase (EC 2.7.1.30). Genes: glpK (F1649_20260, A0A5M9GRF9)
  glycerol + ATP = sn-glycerol 3-phosphate + ADP + H(+) [RHEA:21644]
